Organism: Sphingomonas changnyeongensis. Proteins placed by automatic annotation (unreviewed entries).

Sub-pathway: heme A from heme O
Step 1 of 1: heme a synthase (EC 1.17.99.9). Genes: ctaA (GVO57_09215, A0A7Z2NXC4)
  Fe(II)-heme o + 2 A + H2O = Fe(II)-heme a + 2 AH2 [RHEA:63388]

Pathway: heme A biosynthesis (porphyrin-containing compound metabolism) in Sphingomonas changnyeongensis.
